Lipoprotein biosynthesis (signal peptide cleavage) in Rhodophyticola porphyridii

Class: Protein modification. Proteins placed by automatic annotation (unreviewed entries).

Other members. Genes: lspA (D9R08_07410, A0A3L9Y1C1)
